A KEGG organism pathway
Organism: Opisthocomus hoazin (hoatzin) (Eukaryotes > Animals > Birds > other Neoaves)
Projected from a reference pathway through KEGG orthologs, so not all of it need apply to this organism.

Reaction sequence 1 (genes listed for only part of it):
(1) 4-Hydroxybenzoate + all-trans-Polyprenyl diphosphate => 4-Hydroxy-3-polyprenylbenzoate. all-trans-Polyprenyl diphosphate + 4-Hydroxybenzoate <=> 4-Hydroxy-3-polyprenylbenzoate + Diphosphate (R05000, EC 2.5.1.39). Catalysed by 4-hydroxybenzoate polyprenyltransferase: COQ2 (104331654).
(2) 4-Hydroxy-3-polyprenylbenzoate => 3,4-Dihydroxy-5-polyprenylbenzoate. 4-Hydroxy-3-polyprenylbenzoate + 2 Reduced [2Fe-2S] ferredoxin + Oxygen + 2 H+ <=> 3,4-Dihydroxy-5-polyprenylbenzoate + 2 Oxidized [2Fe-2S] ferredoxin + H2O (R08770, EC 1.14.15.45). Catalysed by 4-hydroxy-3-polyprenylbenzoate 5-hydroxylase / 2-methoxy-6-polyprenylphenol 4-hydroxylase: COQ6 (104333967).
(3) 3,4-Dihydroxy-5-polyprenylbenzoate => 3-Methoxy-4-hydroxy-5-polyprenylbenzoate. 3,4-Dihydroxy-5-polyprenylbenzoate + S-Adenosyl-L-methionine <=> 3-Methoxy-4-hydroxy-5-polyprenylbenzoate + S-Adenosyl-L-homocysteine (R08771, EC 2.1.1.114). Catalysed by polyprenyldihydroxybenzoate methyltransferase / 3-demethylubiquinol 3-O-methyltransferase: COQ3 (104337457).
(4) 3-Methoxy-4-hydroxy-5-polyprenylbenzoate => 2-Polyprenyl-6-methoxyphenol. 3-Methoxy-4-hydroxy-5-polyprenylbenzoate <=> 2-Polyprenyl-6-methoxyphenol + CO2 (R08772, EC 4.1.1.130). Catalysed by 4-hydroxy-3-methoxy-5-polyprenylbenzoate decarboxylase: COQ4 (104330026).
(5) 2-Polyprenyl-6-methoxyphenol => 2-Methoxy-6-all-trans-polyprenyl-1,4-benzoquinol. 2-Polyprenyl-6-methoxyphenol + 2 Reduced [2Fe-2S] ferredoxin + Oxygen + 2 H+ <=> 2-Methoxy-6-all-trans-polyprenyl-1,4-benzoquinol + 2 Oxidized [2Fe-2S] ferredoxin + H2O (R13426, EC 1.14.15.46). Catalysed by 4-hydroxy-3-polyprenylbenzoate 5-hydroxylase / 2-methoxy-6-polyprenylphenol 4-hydroxylase: COQ6.
(6) 2-Methoxy-6-all-trans-polyprenyl-1,4-benzoquinol => 5-Methoxy-2-methyl-3-(all-trans-polyprenyl)benzene-1,4-diol. S-Adenosyl-L-methionine + 2-Methoxy-6-all-trans-polyprenyl-1,4-benzoquinol <=> S-Adenosyl-L-homocysteine + 5-Methoxy-2-methyl-3-(all-trans-polyprenyl)benzene-1,4-diol (R09737, EC 2.1.1.201). Catalysed by 2-methoxy-6-polyprenyl-1,4-benzoquinol methylase: COQ5 (104331443).
(7) 5-Methoxy-2-methyl-3-(all-trans-polyprenyl)benzene-1,4-diol <=> 2-Polyprenyl-3-methyl-6-methoxy-1,4-benzoquinone. Reaction R13456. No gene is listed for this step.
(8) 2-Polyprenyl-3-methyl-6-methoxy-1,4-benzoquinone => 2-Polyprenyl-3-methyl-5-hydroxy-6-methoxy-1,4-benzoquinone. 2-Polyprenyl-3-methyl-6-methoxy-1,4-benzoquinone + NADH + Oxygen <=> 2-Polyprenyl-3-methyl-5-hydroxy-6-methoxy-1,4-benzoquinone + NAD+ + H2O (R13408, EC 1.14.13.253). Catalysed by 3-demethoxyubiquinone 3-hydroxylase (NADH): COQ7 (104333695).
(9) 2-Polyprenyl-3-methyl-5-hydroxy-6-methoxy-1,4-benzoquinone <=> Ubiquinone. 2-Polyprenyl-3-methyl-5-hydroxy-6-methoxy-1,4-benzoquinone + S-Adenosyl-L-methionine <=> Ubiquinone + S-Adenosyl-L-homocysteine (R08781, EC 2.1.1.64). Catalysed by polyprenyldihydroxybenzoate methyltransferase / 3-demethylubiquinol 3-O-methyltransferase: COQ3.

Further reactions:
- 5-Methoxy-2-methyl-3-(all-trans-polyprenyl)benzene-1,4-diol => 3-Demethylubiquinol. 5-Methoxy-2-methyl-3-(all-trans-polyprenyl)benzene-1,4-diol + Reduced acceptor + Oxygen <=> 3-Demethylubiquinol + Acceptor + H2O (R12067, EC 1.14.99.60). Catalysed by 3-demethoxyubiquinol 3-hydroxylase: COQ7.
- Vitamin K1 epoxide => Phylloquinone. Phylloquinone + Oxidized dithiothreitol + H2O <=> Vitamin K1 epoxide + Dithiothreitol (R03511, EC 1.17.4.4). Catalysed by vitamin-K-epoxide reductase (warfarin-sensitive): VKORC1L1 (104332795).
- Links 2-Polyprenyl-3-methyl-6-methoxy-1,4-benzoquinone and 2-Polyprenyl-3-methyl-5-hydroxy-6-methoxy-1,4-benzoquinone. 2-Polyprenyl-3-methyl-6-methoxy-1,4-benzoquinone + Reduced acceptor + Oxygen <=> 2-Polyprenyl-3-methyl-5-hydroxy-6-methoxy-1,4-benzoquinone + Acceptor + H2O (R08775, EC 1.14.13.-). Catalysed by 3-demethoxyubiquinol 3-hydroxylase: COQ7.
- 2,3-Epoxymenaquinone => Menaquinone. 2,3-Epoxymenaquinone + Dithiothreitol <=> Menaquinone + Oxidized dithiothreitol + H2O (R09992, EC 1.17.4.4). Catalysed by vitamin-K-epoxide reductase (warfarin-sensitive): VKORC1L1.
- L-Tyrosine => 3-(4-Hydroxyphenyl)pyruvate. L-Tyrosine + 2-Oxoglutarate <=> 3-(4-Hydroxyphenyl)pyruvate + L-Glutamate (R00734, EC 2.6.1.5). Catalysed by tyrosine aminotransferase: TAT (104339224).
- 3-(4-Hydroxyphenyl)pyruvate => Homogentisate. 3-(4-Hydroxyphenyl)pyruvate + Oxygen <=> Homogentisate + CO2 (R02521, EC 1.13.11.27). Catalysed by 4-hydroxyphenylpyruvate dioxygenase: HPD (104339353).
- 2-Hexaprenyl-3-methyl-5-hydroxy-6-methoxy-1,4-benzoquinone => Ubiquinone. 2-Hexaprenyl-3-methyl-5-hydroxy-6-methoxy-1,4-benzoquinone + S-Adenosyl-L-methionine <=> Ubiquinone-6 + S-Adenosyl-L-homocysteine (R02175, EC 2.1.1.64). Catalysed by polyprenyldihydroxybenzoate methyltransferase / 3-demethylubiquinol 3-O-methyltransferase: COQ3.
- S-Adenosyl-L-methionine + 3-Demethylubiquinone-9 <=> S-Adenosyl-L-homocysteine + Ubiquinone-9 (R07235, EC 2.1.1.64). Catalysed by polyprenyldihydroxybenzoate methyltransferase / 3-demethylubiquinol 3-O-methyltransferase: COQ3.
- 2-Polyprenyl-6-methoxyphenol + Oxygen <=> 2-Polyprenyl-6-methoxy-1,4-benzoquinone + H2O (R08773, EC 1.14.13.-). Catalysed by 4-hydroxy-3-polyprenylbenzoate 5-hydroxylase / 2-methoxy-6-polyprenylphenol 4-hydroxylase: COQ6.
- 2-Polyprenyl-6-methoxy-1,4-benzoquinone + S-Adenosyl-L-methionine <=> 2-Polyprenyl-3-methyl-6-methoxy-1,4-benzoquinone + S-Adenosyl-L-homocysteine (R08774). Catalysed by 2-methoxy-6-polyprenyl-1,4-benzoquinol methylase: COQ5.

The pathway described above: Ubiquinone and other terpenoid-quinone biosynthesis - Opisthocomus hoazin (hoatzin)
KEGG pathway oha00130
Class: Metabolism > Metabolism of cofactors and vitamins

Modules complete in this genome:
- Ubiquinone biosynthesis, eukaryotes, 4-hydroxybenzoate + polyprenyl-PP => ubiquinone (M00128)
